# Quorum sensing - Candidatus Phytoplasma australiense
KEGG pathway pal02024
Organism: Candidatus Phytoplasma australiense (Prokaryotes > Bacteria > Mycoplasmatota > Phytoplasma)
Derived from the reference map by orthology, which does not show that the pathway is active here.
Class: Cellular Processes > Cellular community - prokaryotes

Genes
  PA0755: ABC-type peptide/nickel transport system substrate-binding protein [K02035]
  PA0756: ABC-type peptide/nickel transport system substrate-binding protein [K02035]
  PA0757: ABC-type peptide/nickel transport system permease protein [K02033]
  PA0754: ABC-type peptide/nickel transport system ATP-binding protein [K02031]
  yidC (PA0675): Preprotein translocase subunit YidC [K03217]
  secY (PA0567): SecY protein [K03076]
  secA (PA0551): Preprotein translocase subunit SecA [K03070; EC 7.4.2.8]
  ftsY (PA0827): Signal recognition particle-docking protein [K03110]
  ffh (PA0826): Signal recognition particle GTPase [K03106; EC 3.6.5.4]
